# Cell cycle organisation > mitosis and meiosis > sister chromatid separation > cohesin loading > SCC2-SCC4 adherin complex > adherin (SCC2)

Organism: Magnolia biondii
Source: MapMan bin assignment (PLAZA 5.0)

Genes assigned to this bin (1):
- MBI19_g03793_MAGBIO

Identifier: 13.3.4.2.1.1
Parent bin: Cell cycle organisation > mitosis and meiosis > sister chromatid separation > cohesin loading > SCC2-SCC4 adherin complex
